Carbapenem biosynthesis - Cedecea lapagei
KEGG pathway clap00332
Organism: Cedecea lapagei (Prokaryotes > Bacteria > Enterobacteria > Cedecea)
Genes are placed on KEGG's reference pathway by orthology. The organism may not use every step.
Class: Metabolism > Biosynthesis of other secondary metabolites

Carbapenems are broad-spectrum beta-lactam antibiotics, which are often considered as the antibiotics of last resort. A naturally occurring carbapenem, thienamycin, was first discovered in Streptomyces cattleya. This diagram shows how a simple carbapenem, carbapenem-3-carboxylate, is synthesized from malonyl-CoA and pyrroline-5-carboxylate. For structurally complex carbapenems, such as thienamycin, olivanic acid, epi-thienamycin and carbapenems of the OA-6129 group, uncertainty remains about the mechanism and timing for the inversion of the C-5 carbapenam bridgehead, the desaturation of the C-2/C-3 bond and the attachment of the C-2 and C-6 side chains.

Reactions:
L-Glutamate => L-Glutamyl 5-phosphate. ATP + L-Glutamate <=> ADP + L-Glutamyl 5-phosphate (R00239, EC 2.7.2.11). Catalysed by glutamate 5-kinase: proB (NCTC11466_03675).
L-Glutamyl 5-phosphate => L-Glutamate 5-semialdehyde. L-Glutamate 5-semialdehyde + Orthophosphate + NADP+ <=> L-Glutamyl 5-phosphate + NADPH + H+ (R03313, EC 1.2.1.41). Catalysed by glutamate-5-semialdehyde dehydrogenase: proA_2 (NCTC11466_03674).
